Ubiquinone biosynthesis in Ancylostoma caninum

Class: Cofactor biosynthesis. Proteins placed by automatic annotation (unreviewed entries).

Member: 2-methoxy-6-polyprenyl-1,4-benzoquinol methylase (EC 2.1.1.201). Genes: ANCCAN_13088 (A0A368G9A0)
  a 2-methoxy-6-(all-trans-polyprenyl)benzene-1,4-diol + S-adenosyl-L-methionine = a 5-methoxy-2-methyl-3-(all-trans-polyprenyl)benzene-1,4-diol + S-adenosyl-L-homocysteine + H(+) [RHEA:28286]
Member: 3-demethoxyubiquinol 3-hydroxylase (EC 1.14.99.60). Genes: ANCCAN_02229 (A0A368H4M7)
  a 5-methoxy-2-methyl-3-(all-trans-polyprenyl)benzene-1,4-diol + AH2 + O2 = a 3-demethylubiquinol + A + H2O [RHEA:50908]
Member: 4-hydroxy-3-methoxy-5-polyprenylbenzoate decarboxylase (EC 4.1.1.130). Genes: ANCCAN_18964 (A0A368FW35)
  a 4-hydroxy-3-methoxy-5-(all-trans-polyprenyl)benzoate + H(+) = a 2-methoxy-6-(all-trans-polyprenyl)phenol + CO2 [RHEA:81179]
